# Lipoic acid metabolism - Salinispora arenicola
KEGG pathway saq00785
Organism: Salinispora arenicola (Prokaryotes > Bacteria > Actinomycetota > Salinispora)
Derived from the reference map by orthology, which does not show that the pathway is active here.
Class: Metabolism > Metabolism of cofactors and vitamins

Pyruvate oxidation, pyruvate => acetyl-CoA (module M00307, complete in this genome)
Step 1: Pyruvate + Thiamin diphosphate => 2-(alpha-Hydroxyethyl)thiamine diphosphate. Pyruvate + Thiamin diphosphate <=> 2-(alpha-Hydroxyethyl)thiamine diphosphate + CO2 (R00014, EC 1.2.4.1). Catalysed by pyruvate dehydrogenase E1 component: Sare_1114, Sare_3613.
Step 2: 2-(alpha-Hydroxyethyl)thiamine diphosphate + Enzyme N6-(lipoyl)lysine <=> [Dihydrolipoyllysine-residue acetyltransferase] S-acetyldihydrolipoyllysine + Thiamin diphosphate (R03270, EC 1.2.4.1). Catalysed by pyruvate dehydrogenase E1 component: Sare_1114, Sare_3613.
Step 3: [Dihydrolipoyllysine-residue acetyltransferase] S-acetyldihydrolipoyllysine => Acetyl-CoA + Enzyme N6-(dihydrolipoyl)lysine. Acetyl-CoA + Enzyme N6-(dihydrolipoyl)lysine <=> CoA + [Dihydrolipoyllysine-residue acetyltransferase] S-acetyldihydrolipoyllysine (R02569, EC 2.3.1.12). Catalysed by pyruvate dehydrogenase E2 component (dihydrolipoyllysine-residue acetyltransferase): Sare_3552.
* Alternative to steps 1-3: Pyruvate => Acetyl-CoA. Pyruvate + CoA + NAD+ <=> Acetyl-CoA + CO2 + NADH + H+ (R00209, EC 1.2.1.104). Catalysed by pyruvate dehydrogenase E1 component: Sare_1114, Sare_3613; dihydrolipoyl dehydrogenase: Sare_3551; pyruvate dehydrogenase E2 component (dihydrolipoyllysine-residue acetyltransferase): Sare_3552.
Step 4: Enzyme N6-(dihydrolipoyl)lysine <=> Enzyme N6-(lipoyl)lysine. Enzyme N6-(dihydrolipoyl)lysine + NAD+ <=> Enzyme N6-(lipoyl)lysine + NADH + H+ (R07618, EC 1.8.1.4). Catalysed by dihydrolipoyl dehydrogenase: Sare_3551.

Lipoic acid biosynthesis, plants and bacteria, octanoyl-ACP => dihydrolipoyl-E2/H (module M00881, complete in this genome)
Step 1: Octanoyl-[acp] => [Lipoyl-carrier protein E2]-N6-octanoyl-L-lysine. Octanoyl-[acp] + Lipoyl-carrier protein E2 <=> [Lipoyl-carrier protein E2]-N6-octanoyl-L-lysine + Acyl-carrier protein (R12427, EC 2.3.1.181). Catalysed by lipoyl(octanoyl) transferase: Sare_3560.
Step 2: [Lipoyl-carrier protein E2]-N6-octanoyl-L-lysine => Enzyme N6-(dihydrolipoyl)lysine. [Lipoyl-carrier protein E2]-N6-octanoyl-L-lysine + [Fe-S] cluster scaffold protein carrying a [4Fe-4S]2+ cluster + 2 S-Adenosyl-L-methionine + 2 Reduced [2Fe-2S] ferredoxin + 8 H+ <=> Enzyme N6-(dihydrolipoyl)lysine + [Fe-S] cluster scaffold protein + 2 Hydrogen sulfide + 4 Fe2+ + 2 L-Methionine + 2 5'-Deoxyadenosine + 2 Oxidized [2Fe-2S] ferredoxin (R12423, EC 2.8.1.8). Catalysed by lipoyl synthase: Sare_3561.
Step 3: From the substrate of step 1: Octanoyl-[acp] => [Glycine cleavage system H]-N6-octanoyl-L-lysine. Octanoyl-[acp] + Glycine cleavage system H <=> [Glycine cleavage system H]-N6-octanoyl-L-lysine + Acyl-carrier protein (R12428, EC 2.3.1.181). Catalysed by lipoyl(octanoyl) transferase: Sare_3560.
Step 4: [Glycine cleavage system H]-N6-octanoyl-L-lysine => Dihydrolipoylprotein. [Glycine cleavage system H]-N6-octanoyl-L-lysine + [Fe-S] cluster scaffold protein carrying a [4Fe-4S]2+ cluster + 2 S-Adenosyl-L-methionine + 2 Reduced [2Fe-2S] ferredoxin + 8 H+ <=> Dihydrolipoylprotein + [Fe-S] cluster scaffold protein + 2 Hydrogen sulfide + 4 Fe2+ + 2 L-Methionine + 2 5'-Deoxyadenosine + 2 Oxidized [2Fe-2S] ferredoxin (R12424, EC 2.8.1.8). Catalysed by lipoyl synthase: Sare_3561.

Glycine cleavage system (module M00621, complete in this genome)
Step 1: Glycine + Lipoylprotein <=> [Protein]-S8-aminomethyldihydrolipoyllysine + CO2 (R03425, EC 1.4.4.2). Catalysed by glycine cleavage system P protein (glycine dehydrogenase): Sare_2515.
Step 2: [Protein]-S8-aminomethyldihydrolipoyllysine + Tetrahydrofolate <=> Dihydrolipoylprotein + 5,10-Methylenetetrahydrofolate + Ammonia (R04125, EC 2.1.2.10). Catalysed by glycine cleavage system T protein (aminomethyltransferase): Sare_3548.
Step 3: Dihydrolipoylprotein <=> Lipoylprotein. Dihydrolipoylprotein + NAD+ <=> Lipoylprotein + NADH + H+ (R03815, EC 1.8.1.4). Catalysed by dihydrolipoyl dehydrogenase: Sare_3551.
Step 4: From the substrate of step 2: Glycine + Tetrahydrofolate => Ammonia + 5,10-Methylenetetrahydrofolate. Glycine + Tetrahydrofolate + NAD+ <=> 5,10-Methylenetetrahydrofolate + Ammonia + CO2 + NADH + H+ (R01221, EC 1.4.1.27). Catalysed by glycine cleavage system P protein (glycine dehydrogenase): Sare_2515; dihydrolipoyl dehydrogenase: Sare_3551; glycine cleavage system T protein (aminomethyltransferase): Sare_3548; glycine cleavage system H protein: Sare_2521.

Further reactions
* Links Enzyme N6-(dihydrolipoyl)lysine + 2-Methylpropanoyl-CoA and [Dihydrolipoyllysine-residue (2-methylpropanoyl)transferase] S-(2-methylpropanoyl)dihydrolipoyllysine. 2-Methylpropanoyl-CoA + Enzyme N6-(dihydrolipoyl)lysine <=> CoA + [Dihydrolipoyllysine-residue (2-methylpropanoyl)transferase] S-(2-methylpropanoyl)dihydrolipoyllysine (R02662, EC 2.3.1.168). Catalysed by 2-oxoisovalerate dehydrogenase E2 component (dihydrolipoyl transacylase): Sare_0107, Sare_2240.
* Links Enzyme N6-(dihydrolipoyl)lysine + (S)-2-Methylbutanoyl-CoA and [Dihydrolipoyllysine-residue (2-methylpropanoyl)transferase] S-(2-methylbutanoyl)dihydrolipoyllysine. (S)-2-Methylbutanoyl-CoA + Enzyme N6-(dihydrolipoyl)lysine <=> CoA + [Dihydrolipoyllysine-residue (2-methylpropanoyl)transferase] S-(2-methylbutanoyl)dihydrolipoyllysine (R03174, EC 2.3.1.168). Catalysed by 2-oxoisovalerate dehydrogenase E2 component (dihydrolipoyl transacylase): Sare_0107, Sare_2240.
* Links Enzyme N6-(dihydrolipoyl)lysine + 3-Methylbutanoyl-CoA and [Dihydrolipoyllysine-residue (2-methylpropanoyl)transferase] S-(3-methylbutanoyl)dihydrolipoyllysine. 3-Methylbutanoyl-CoA + Enzyme N6-(dihydrolipoyl)lysine <=> CoA + [Dihydrolipoyllysine-residue (2-methylpropanoyl)transferase] S-(3-methylbutanoyl)dihydrolipoyllysine (R04097, EC 2.3.1.168). Catalysed by 2-oxoisovalerate dehydrogenase E2 component (dihydrolipoyl transacylase): Sare_0107, Sare_2240.
* 2-Oxoglutarate + Thiamin diphosphate => 3-Carboxy-1-hydroxypropyl-ThPP. 2-Oxoglutarate + Thiamin diphosphate <=> 3-Carboxy-1-hydroxypropyl-ThPP + CO2 (R00621, EC 1.2.4.2). Catalysed by multifunctional 2-oxoglutarate metabolism enzyme: Sare_4070.
* 3-Carboxy-1-hydroxypropyl-ThPP + Enzyme N6-(lipoyl)lysine <=> [Dihydrolipoyllysine-residue succinyltransferase] S-succinyldihydrolipoyllysine + Thiamin diphosphate (R03316, EC 1.2.4.2). Catalysed by multifunctional 2-oxoglutarate metabolism enzyme: Sare_4070.
* Links Thiamin diphosphate + 3-Methyl-2-oxobutanoic acid and 2-Methyl-1-hydroxypropyl-ThPP. 3-Methyl-2-oxobutanoic acid + Thiamin diphosphate <=> 2-Methyl-1-hydroxypropyl-ThPP + CO2 (R07599, EC 1.2.4.4). Catalysed by 2-oxoisovalerate dehydrogenase E1 component subunit alpha: Sare_0109, Sare_2238; 2-oxoisovalerate dehydrogenase E1 component subunit beta: Sare_0108, Sare_2239; 2-oxoisovalerate dehydrogenase E1 component: Sare_3610.
* Links 2-Methyl-1-hydroxypropyl-ThPP + Enzyme N6-(lipoyl)lysine and Thiamin diphosphate + [Dihydrolipoyllysine-residue (2-methylpropanoyl)transferase] S-(2-methylpropanoyl)dihydrolipoyllysine. 2-Methyl-1-hydroxypropyl-ThPP + Enzyme N6-(lipoyl)lysine <=> [Dihydrolipoyllysine-residue (2-methylpropanoyl)transferase] S-(2-methylpropanoyl)dihydrolipoyllysine + Thiamin diphosphate (R07600, EC 1.2.4.4). Catalysed by 2-oxoisovalerate dehydrogenase E1 component subunit alpha: Sare_0109, Sare_2238; 2-oxoisovalerate dehydrogenase E1 component subunit beta: Sare_0108, Sare_2239; 2-oxoisovalerate dehydrogenase E1 component: Sare_3610.
* Links Thiamin diphosphate + 4-Methyl-2-oxopentanoate and 3-Methyl-1-hydroxybutyl-ThPP. 4-Methyl-2-oxopentanoate + Thiamin diphosphate <=> 3-Methyl-1-hydroxybutyl-ThPP + CO2 (R07601, EC 1.2.4.4). Catalysed by 2-oxoisovalerate dehydrogenase E1 component subunit alpha: Sare_0109, Sare_2238; 2-oxoisovalerate dehydrogenase E1 component subunit beta: Sare_0108, Sare_2239; 2-oxoisovalerate dehydrogenase E1 component: Sare_3610.
* Links 3-Methyl-1-hydroxybutyl-ThPP + Enzyme N6-(lipoyl)lysine and Thiamin diphosphate + [Dihydrolipoyllysine-residue (2-methylpropanoyl)transferase] S-(3-methylbutanoyl)dihydrolipoyllysine. 3-Methyl-1-hydroxybutyl-ThPP + Enzyme N6-(lipoyl)lysine <=> [Dihydrolipoyllysine-residue (2-methylpropanoyl)transferase] S-(3-methylbutanoyl)dihydrolipoyllysine + Thiamin diphosphate (R07602, EC 1.2.4.4). Catalysed by 2-oxoisovalerate dehydrogenase E1 component subunit alpha: Sare_0109, Sare_2238; 2-oxoisovalerate dehydrogenase E1 component subunit beta: Sare_0108, Sare_2239; 2-oxoisovalerate dehydrogenase E1 component: Sare_3610.
* Links Thiamin diphosphate + (S)-3-Methyl-2-oxopentanoic acid and 2-Methyl-1-hydroxybutyl-ThPP. (S)-3-Methyl-2-oxopentanoic acid + Thiamin diphosphate <=> 2-Methyl-1-hydroxybutyl-ThPP + CO2 (R07603, EC 1.2.4.4). Catalysed by 2-oxoisovalerate dehydrogenase E1 component subunit alpha: Sare_0109, Sare_2238; 2-oxoisovalerate dehydrogenase E1 component subunit beta: Sare_0108, Sare_2239; 2-oxoisovalerate dehydrogenase E1 component: Sare_3610.
* Links 2-Methyl-1-hydroxybutyl-ThPP + Enzyme N6-(lipoyl)lysine and Thiamin diphosphate + [Dihydrolipoyllysine-residue (2-methylpropanoyl)transferase] S-(2-methylbutanoyl)dihydrolipoyllysine. 2-Methyl-1-hydroxybutyl-ThPP + Enzyme N6-(lipoyl)lysine <=> [Dihydrolipoyllysine-residue (2-methylpropanoyl)transferase] S-(2-methylbutanoyl)dihydrolipoyllysine + Thiamin diphosphate (R07604, EC 1.2.4.4). Catalysed by 2-oxoisovalerate dehydrogenase E1 component subunit alpha: Sare_0109, Sare_2238; 2-oxoisovalerate dehydrogenase E1 component subunit beta: Sare_0108, Sare_2239; 2-oxoisovalerate dehydrogenase E1 component: Sare_3610.
* [Dihydrolipoyllysine-residue succinyltransferase] S-succinyldihydrolipoyllysine => Succinyl-CoA + Enzyme N6-(dihydrolipoyl)lysine. Succinyl-CoA + Enzyme N6-(dihydrolipoyl)lysine <=> CoA + [Dihydrolipoyllysine-residue succinyltransferase] S-succinyldihydrolipoyllysine (R02570, EC 2.3.1.61). Catalysed by multifunctional 2-oxoglutarate metabolism enzyme: Sare_4070.

Compounds on the reference map, across all species
CO2; Ammonia; Pyruvate; Acetyl-CoA; 2-Oxoglutarate; Glycine; Thiamin diphosphate; Succinyl-CoA; Tetrahydrofolate; 3-Methyl-2-oxobutanoic acid; 5,10-Methylenetetrahydrofolate; 4-Methyl-2-oxopentanoate; 2-Oxoadipate; Glutaryl-CoA; 2-Methylpropanoyl-CoA; (S)-3-Methyl-2-oxopentanoic acid; [Protein]-S8-aminomethyldihydrolipoyllysine; Octanoyl-CoA; Lipoylprotein; Dihydrolipoate; 3-Methylbutanoyl-CoA; Dihydrolipoylprotein; 2-(alpha-Hydroxyethyl)thiamine diphosphate; 3-Carboxy-1-hydroxypropyl-ThPP; Octanoyl-[acp]; [Dihydrolipoyllysine-residue succinyltransferase] S-glutaryldihydrolipoyllysine; Octanoic acid; Enzyme N6-(lipoyl)lysine; Enzyme N6-(dihydrolipoyl)lysine; 3-Methyl-1-hydroxybutyl-ThPP; [Dihydrolipoyllysine-residue (2-methylpropanoyl)transferase] S-(3-methylbutanoyl)dihydrolipoyllysine; 2-Methyl-1-hydroxypropyl-ThPP; [Dihydrolipoyllysine-residue (2-methylpropanoyl)transferase] S-(2-methylpropanoyl)dihydrolipoyllysine; 2-Methyl-1-hydroxybutyl-ThPP; [Dihydrolipoyllysine-residue (2-methylpropanoyl)transferase] S-(2-methylbutanoyl)dihydrolipoyllysine; (S)-2-Methylbutanoyl-CoA; Lipoyl-AMP; (R)-Lipoate; [Dihydrolipoyllysine-residue succinyltransferase] S-succinyldihydrolipoyllysine; [Dihydrolipoyllysine-residue acetyltransferase] S-acetyldihydrolipoyllysine; [Glycine cleavage system H]-N6-octanoyl-L-lysine; [Lipoyl-carrier protein E2]-N6-octanoyl-L-lysine; Dihydrolipoyl-AMP; 4-Carboxy-1-hydroxybutyryl-ThPP

Modules complete in this genome
* Glycine cleavage system (M00621)
* Pyruvate oxidation, pyruvate => acetyl-CoA (M00307)
* Lipoic acid biosynthesis, plants and bacteria, octanoyl-ACP => dihydrolipoyl-E2/H (M00881)

Related pathways
* Citrate cycle (TCA cycle); Fatty acid biosynthesis; Glycine, serine and threonine metabolism; Valine, leucine and isoleucine degradation; Lysine degradation; Pyruvate metabolism
